Organism: Chondrus crispus
Source: MapMan bin assignment (Mercator4 X4, Ensembl Plants 39)

Genes assigned to this bin (1):
- CHC_T00008491001 (delta-aminolevulinic acid dehydratase (porphobilinogen synthase))

MapMan bin: Coenzyme metabolism > tetrapyrrol biosynthesis > uroporphyrinogen III formation > porphobilinogen synthase
Identifier: 7.12.2.1
Parent bin: Coenzyme metabolism > tetrapyrrol biosynthesis > uroporphyrinogen III formation
